Organism: Micromonospora robiginosa. Proteins placed by automatic annotation (unreviewed entries).

Sub-pathway: D-xylulose 5-phosphate from L-arabinose (bacterial route)
Step 1 of 3: L-arabinose isomerase (EC 5.3.1.4). Genes: araA (H1D33_24200, A0A7L6B336)
  beta-L-arabinopyranose = L-ribulose [RHEA:14821]
Step 2 of 3: ribulokinase (EC 2.7.1.16). Genes: araB (H1D33_24230, A0A7L6B337)
  D-ribulose + ATP = D-ribulose 5-phosphate + ADP + H(+) [RHEA:17601]
  L-ribulose + ATP = L-ribulose 5-phosphate + ADP + H(+) [RHEA:22072]

Pathway: L-arabinose degradation via L-ribulose (carbohydrate degradation) in Micromonospora robiginosa.
